MapMan bin: RNA processing > RNA modification > adenosine deamination
Species: Oryza alta
Database: MapMan bin assignment (PLAZA 5.0)
Identifier: 16.5.1
Parent bin: RNA processing > RNA modification
Child terms with annotated genes: RNA processing > RNA modification > adenosine deamination > tRNA adenosine deaminase (TAD1) (1); RNA processing > RNA modification > adenosine deamination > TAD2-TAD3 tRNA adenosine deaminase complex (4)

RNA processing > RNA modification > adenosine deamination > tRNA adenosine deaminase (TAD1) (1):
GWHGAZTO046140

RNA processing > RNA modification > adenosine deamination > TAD2-TAD3 tRNA adenosine deaminase complex (4):
GWHGAZTO023770, GWHGAZTO050129, GWHGAZTO073958, GWHGAZTO096995
